Pathway: Carbapenem biosynthesis - Deinococcus grandis
KEGG pathway dga00332
Organism: Deinococcus grandis (Prokaryotes > Bacteria > Deinococcota > Deinococcus)
Genes are placed on KEGG's reference pathway by orthology. The organism may not use every step.
Class: Metabolism > Biosynthesis of other secondary metabolites

[Reactions]
  L-Glutamate => L-Glutamyl 5-phosphate. ATP + L-Glutamate <=> ADP + L-Glutamyl 5-phosphate (R00239, EC 2.7.2.11). Catalysed by glutamate 5-kinase: proB (DEGR_18370).
  L-Glutamyl 5-phosphate => L-Glutamate 5-semialdehyde. L-Glutamate 5-semialdehyde + Orthophosphate + NADP+ <=> L-Glutamyl 5-phosphate + NADPH + H+ (R03313, EC 1.2.1.41). Catalysed by glutamate-5-semialdehyde dehydrogenase: proA (DEGR_21000).
